Path2Models BMID000000140925: Glyoxylate and dicarboxylate metabolism
Organism: Desulfatibacillum alkenivorans (strain AK-01)
28 reactions and 49 genes.
The model assigns no subsystems; reactions are grouped by the KEGG pathway of their KEGG reaction, so a group may be only a fragment of its pathway. Arrows are two-way because the pipeline did not curate directions.

1. isocitrate hydro-lyase (cis-aconitate-forming) (MNXR30609_i), EC 4.2.1.3
   H2O + cis-aconitate(3-) <-> isocitrate(3-)  (intracellular)
   Genes: Dalk_3952

2. citrate hydro-lyase (cis-aconitate-forming) (MNXR443_i), EC 4.2.1.3, 4.2.1.4
   H2O + cis-aconitate(3-) <-> citrate  (intracellular)
   Genes: Dalk_3952 or MetaCyc_GHP2_4002_MONOMER

3. acetyl-CoA:oxaloacetate C-acetyltransferase (thioester-hydrolysing) (MNXR1298_i), EC 2.3.3.1, 2.3.3.3, 4.1.3.7
   H2O + acetyl-CoA(4-) + oxaloacetate <-> H(+) + CoA + citrate  (intracellular)
   Genes: Dalk_4974 or MetaCyc_GHP2_5039_MONOMER

4. Acetyl-CoA:acetyl-CoA C-acetyltransferase (MNXR341_i), EC 2.3.1.16, 2.3.1.9
   CoA + acetoacetyl-CoA(4-) <-> 2 acetyl-CoA(4-)  (intracellular)
   Genes: Dalk_0056 or Dalk_0104 or Dalk_0492 or Dalk_3190 or Dalk_3344 or Dalk_3345 or Dalk_3346 or Dalk_3619 or Dalk_3863 or Dalk_4045 or Dalk_4048 or Dalk_4943

5. acetyl-CoA:glyoxylate C-acetyltransferase (thioester-hydrolysing, carboxymethyl-forming) (MNXR3388_i), EC 2.3.3.9, 4.1.3.2
   H2O + acetyl-CoA(4-) + glyoxylate <-> H(+) + CoA + (S)-malate  (intracellular)

6. (S)-malate:NAD+ oxidoreductase (MNXR3464_i), EC 1.1.1.299, 1.1.1.37, 1.1.1.38
   H(+) + NADH(2-) + oxaloacetate <-> NAD(+) + (S)-malate  (intracellular)
   Genes: Dalk_0818

7. (S)-Malate:CoA ligase (ADP-forming) (MNXR9750_i), EC 6.2.1.9
   CoA + ATP + (S)-malate <-> (S)-malyl-CoA + ADP + phosphate  (intracellular)
   Genes: MetaCyc_GHP2_3832_MONOMER

8. (3S)-3-carboxy-3-hydroxypropanoyl-CoA glyoxylate-lyase (acetyl-CoA-forming) (MNXR7109_i), EC 4.1.3.24
   acetyl-CoA(4-) + glyoxylate <-> (S)-malyl-CoA  (intracellular)

9. D-Glycerate:NAD+ 2-oxidoreductase (MNXR2769_i), EC 1.1.1.26, 1.1.1.29, 1.1.1.79, 1.1.1.81
   H(+) + NADH(2-) + 3-hydroxypyruvate <-> D-glycerate + NAD(+)  (intracellular)
   Genes: Dalk_0946 or Dalk_2294

10. D-Glycerate:NADP+ 2-oxidoreductase (MNXR3016_i), EC 1.1.1.79, 1.1.1.81, 1.1.1.92
   H(+) + 3-hydroxypyruvate + NADPH <-> D-glycerate + NADP(+)  (intracellular)
   Genes: Dalk_0946 or Dalk_2294 or MetaCyc_GHP2_952_MONOMER

11. glycolate:NADP+ oxidoreductase (MNXR2760_i), EC 1.1.1.26, 1.1.1.79
   H(+) + NADPH + glyoxylate <-> glycolate + NADP(+)  (intracellular)
   Genes: Dalk_0003 or Dalk_2294 or Dalk_2983 or MetaCyc_GHP2_2319_MONOMER

12. Glycolate:oxygen 2-oxidoreductase (MNXR2764_i), EC 1.1.3.-, 1.1.3.15
   hydrogen peroxide + glyoxylate <-> glycolate + dioxygen  (intracellular)
   Genes: Dalk_0003 or Dalk_2983 or Dalk_2294

13. Glycolate:NAD+ oxidoreductase (MNXR2759_i), EC 1.1.1.26, 1.1.1.29, 1.1.1.79
   H(+) + NADH(2-) + glyoxylate <-> glycolate + NAD(+)  (intracellular)
   Genes: Dalk_2294 or Dalk_0003 or Dalk_2983 or MetaCyc_GHP2_2319_MONOMER

14. 2-Phosphoglycolate phosphohydrolase (MNXR4193_i), EC 3.1.3.18
   H2O + 2-phosphonatoglycolate(3-) <-> glycolate + phosphate  (intracellular)
   Genes: Dalk_1233 or Dalk_3184

15. glycolate:acceptor 2-oxidoreductase (MNXR56637_i), EC 1.1.99.14
   AH2 + glyoxylate <-> glycolate + an oxidized electron acceptor  (intracellular)
   Genes: Dalk_0003 or Dalk_2294 or Dalk_2983

16. Formate:NAD+ oxidoreductase (MNXR2200_i), EC 1.2.1.2
   formate + NAD(+) <-> NADH(2-) + CO(2)  (intracellular)
   Genes: Dalk_1854 or Dalk_2597 or Dalk_4343 or MetaCyc_GHP2_1871_MONOMER or MetaCyc_GHP2_2233_MONOMER or MetaCyc_GHP2_2623_MONOMER or MetaCyc_GHP2_4396_MONOMER

17. Formate:ferricytochrome-b1 oxidoreductase (MNXR59452_i), EC 1.2.2.1
   H(+) + CO(2) + ferrocytochrome b1 <-> formate + ferricytochrome b1  (intracellular)
   Genes: MetaCyc_GHP2_1871_MONOMER or MetaCyc_GHP2_2233_MONOMER or MetaCyc_GHP2_2623_MONOMER or MetaCyc_GHP2_4396_MONOMER

18. 10-Formyltetrahydrofolate amidohydrolase (MNXR2317_i), EC 3.5.1.10
   H2O + 10-formyltetrahydrofolate(2-) <-> H(+) + formate + (6S)-5,6,7,8-tetrahydrofolate  (intracellular)

19. 5,10-Methylenetetrahydrofolate:glycine hydroxymethyltransferase (MNXR2619_i), EC 2.1.2.1
   (6R)-5,10-methylenetetrahydrofolate + H2O + glycine <-> L-serine + (6S)-5,6,7,8-tetrahydrofolate  (intracellular)
   Genes: Dalk_3310 or MetaCyc_GHP2_3345_MONOMER

20. L-Serine:glyoxylate aminotransferase (MNXR5465_i), EC 2.6.1.45
   L-serine + glyoxylate <-> glycine + 3-hydroxypyruvate  (intracellular)
   Genes: Dalk_3310

21. glycine synthase (MNXR2758_i), EC 1.4.4.2, 1.8.1.4, 2.1.2.10
   glycine + (6S)-5,6,7,8-tetrahydrofolate + NAD(+) <-> NADH(2-) + CO(2) + NH4(+) + (6R)-5,10-methylenetetrahydrofolate  (intracellular)
   Genes: MetaCyc_GHP2_3033_MONOMER

22. L-Glutamate:ammonia ligase (ADP-forming) (MNXR32767_i), EC 6.3.1.2
   H(+) + L-glutamine zwitterion + ADP + phosphate <-> NH4(+) + ATP + L-glutamate  (intracellular)
   Genes: Dalk_5100 or MetaCyc_GHP2_5165_MONOMER

23. L-glutamate:ferredoxin oxidoreductase (transaminating) (MNXR35431_i), EC 1.4.7.1
   2 H(+) + 2 reduced ferredoxin + 2-oxoglutarate + L-glutamine zwitterion <-> 2 oxidized ferredoxin + 2 L-glutamate  (intracellular)
   Genes: MetaCyc_GHP2_524_MONOMER or MetaCyc_GHP2_525_MONOMER or MetaCyc_GHP2_527_MONOMER or MetaCyc_GHP2_4413_MONOMER

24. hydrogen-peroxide:hydrogen-peroxide oxidoreductase (MNXR1045_i), EC 1.11.1.21, 1.11.1.6
   2 H2O + dioxygen <-> 2 hydrogen peroxide  (intracellular)
   Genes: MetaCyc_GHP2_5096_MONOMER

25. (R)-Methylmalonyl-CoA CoA-carbonylmutase (MNXR3604_i), EC 5.4.99.2
   succinyl-CoA(5-) <-> (R)-methylmalonyl-CoA(5-)  (intracellular)
   Genes: Dalk_0220 or Dalk_0221 or Dalk_1724 or Dalk_2754

26. Methylmalonyl-CoA epimerase (MNXR3601_i), EC 5.1.99.1
   (R)-methylmalonyl-CoA(5-) <-> (S)-methylmalonyl-CoA(5-)  (intracellular)
   Genes: Dalk_3779

27. (3R)-3-Hydroxybutanoyl-CoA hydro-lyase (MNXR154_i), EC 1.1.1.36, 4.2.1.55
   H2O + crotonoyl-CoA(4-) <-> (R)-3-hydroxybutanoyl-CoA(4-)  (intracellular)
   Genes: Dalk_4096

28. (2S)-ethylmalonyl-CoA epimerase (MNXR61288_i), EC 5.1.99.1
   (2S)-ethylmalonyl-CoA <-> (S)-ethylmalonyl-CoA  (intracellular)
   Genes: Dalk_3779

Genes: Dalk_3952, MetaCyc_GHP2_4002_MONOMER, Dalk_4974, MetaCyc_GHP2_5039_MONOMER, Dalk_0818, Dalk_0056, Dalk_0104, Dalk_0492, Dalk_3190, Dalk_3344, Dalk_3345, Dalk_3346, Dalk_3619, Dalk_3863, Dalk_4045, Dalk_4048, Dalk_4943, Dalk_5100, MetaCyc_GHP2_5165_MONOMER, Dalk_3310, MetaCyc_GHP2_3345_MONOMER, Dalk_0946, Dalk_2294, MetaCyc_GHP2_952_MONOMER, Dalk_0220, Dalk_0221, Dalk_1724, Dalk_2754, Dalk_3779, Dalk_0003, Dalk_2983, MetaCyc_GHP2_2319_MONOMER, Dalk_1854, Dalk_2597, Dalk_4343, MetaCyc_GHP2_1871_MONOMER, MetaCyc_GHP2_2233_MONOMER, MetaCyc_GHP2_2623_MONOMER, MetaCyc_GHP2_4396_MONOMER, Dalk_1233, Dalk_3184, Dalk_4096, MetaCyc_GHP2_524_MONOMER, MetaCyc_GHP2_525_MONOMER, MetaCyc_GHP2_527_MONOMER, MetaCyc_GHP2_4413_MONOMER, MetaCyc_GHP2_5096_MONOMER, MetaCyc_GHP2_3832_MONOMER, MetaCyc_GHP2_3033_MONOMER